Photosynthesis > photophosphorylation > photosystem I > PS-I complex > apoprotein component PsaA
Cardamine hirsuta, MapMan bin assignment (PLAZA 5.0)

Identifier: 1.1.4.2.1
Parent bin: Photosynthesis > photophosphorylation > photosystem I > PS-I complex

Genes assigned to this bin (1):
- CARHR282010
